A KEGG organism pathway
Organism: Serpula lacrymans (Eukaryotes > Fungi > Basidiomycetes > Agaricomycetes)
Derived from the reference map by orthology, which does not show that the pathway is active here.
Only part of this genome's gene assignments is listed here.

## Reaction sequence 1
1. Sulfate <=> Adenylyl sulfate. ATP + Sulfate <=> Diphosphate + Adenylyl sulfate (R00529, EC 2.7.7.4). Catalysed by sulfate adenylyltransferase: SERLADRAFT_465027.
2. Adenylyl sulfate => 3'-Phosphoadenylyl sulfate. ATP + Adenylyl sulfate <=> ADP + 3'-Phosphoadenylyl sulfate (R00509, EC 2.7.1.25). Catalysed by adenylylsulfate kinase: SERLADRAFT_387508.
3. 3'-Phosphoadenylyl sulfate => Sulfite. Thioredoxin + 3'-Phosphoadenylyl sulfate <=> Thioredoxin disulfide + Sulfite + Adenosine 3',5'-bisphosphate (R02021, EC 1.8.4.8). Catalysed by phosphoadenosine phosphosulfate reductase: SERLADRAFT_383717.
4. Sulfite <=> Hydrogen sulfide. Hydrogen sulfide + 3 NADP+ + 3 H2O <=> Sulfite + 3 NADPH + 3 H+ (R00858, EC 1.8.1.2). Catalysed by sulfite reductase (NADPH) flavoprotein alpha-component: SERLADRAFT_446721; sulfite reductase (NADPH) hemoprotein beta-component: SERLADRAFT_440148.

## Further reactions
O-Acetyl-L-serine + Hydrogen sulfide => L-Cysteine. O-Acetyl-L-serine + Hydrogen sulfide <=> L-Cysteine + Acetate (R00897, EC 2.5.1.47). Catalysed by cysteine synthase: SERLADRAFT_361323, SERLADRAFT_408144, SERLADRAFT_466097; O-acetylhomoserine/O-acetylserine sulfhydrylase: SERLADRAFT_450705.
Sulfate <=> Adenylyl sulfate. ADP + Sulfate <=> Orthophosphate + Adenylyl sulfate (R00530, EC 2.7.7.5). Catalysed by sulfate adenylyltransferase (ADP) / ATP adenylyltransferase: SERLADRAFT_369076.
Sulfite => Sulfate. Sulfite + Oxygen + H2O <=> Sulfate + Hydrogen peroxide (R00533, EC 1.8.3.1). Catalysed by sulfite oxidase: SERLADRAFT_415433, SERLADRAFT_453835, SERLADRAFT_467299.
O-Succinyl-L-homoserine + Hydrogen sulfide => Succinate + L-Homocysteine. O-Succinyl-L-homoserine + Hydrogen sulfide <=> L-Homocysteine + Succinate (R01288, EC 2.5.1.48). Catalysed by cystathionine gamma-synthase: SERLADRAFT_365904, SERLADRAFT_452185, SERLADRAFT_475678.
Hydrogen sulfide => S-Sulfanylglutathione. Hydrogen sulfide + Glutathione + Quinone <=> S-Sulfanylglutathione + Hydroquinone (R11929, EC 1.8.5.8). Catalysed by eukaryotic sulfide quinone oxidoreductase: SERLADRAFT_443941, SERLADRAFT_480763.
Thiosulfate => Sulfite. Thiosulfate + Cyanide ion <=> Sulfite + Thiocyanate (R01931, EC 2.8.1.1). Catalysed by thiosulfate/3-mercaptopyruvate sulfurtransferase: SERLADRAFT_436932.

The pathway described above: Sulfur metabolism - Serpula lacrymans
KEGG pathway sla00920
Class: Metabolism > Energy metabolism

Sulfur is an essential element for life and the metabolism of organic sulfur compounds plays an important role in the global sulfur cycle. Sulfur occurs in various oxidation states ranging from +6 in sulfate to -2 in sulfide (H2S). Sulfate reduction can occur in both an energy consuming assimilatory pathway and an energy producing dissimilatory pathway. The assimilatory pathway, which is found in a wide range of organisms, produces reduced sulfur compounds for the biosynthesis of S-containing amino acids and does not lead to direct excretion of sulfide. In the dissimilatory pathway, which is restricted to obligatory anaerobic bacterial and archaeal lineages, sulfate (or sulfur) is the terminal electron acceptor of the respiratory chain producing large quantities of inorganic sulfide. Both pathways start from the activation of sulfate by reaction with ATP to form adenylyl sulfate (APS). In the assimilatory pathway APS is converted to 3'-phosphoadenylyl sulfate (PAPS) and then reduced to sulfite, and sulfite is further reduced to sulfide by the assimilatory sulfite reductase. In the dissimilatory pathway APS is directly reduced to sulfite, and sulfite is further reduced to sulfide by the dissimilatory sulfite reductase. The capacity for oxidation of sulfur is quite widespread among bacteria and archaea, comprising phototrophs and chemolithoautotrophs. The SOX (sulfur-oxidation) system is a well-known sulfur oxidation pathway and is found in both photosynthetic and non-photosynthetic sulfur-oxidizing bacteria. Green sulfur bacteria and purple sulfur bacteria carry out anoxygenic photosynthesis with reduced sulfur compounds such as sulfide and elemental sulfur, as well as thiosulfate (in some species with the SOX system), as the electron donor for photoautotrophic growth. In some chemolithoautotrophic sulfur oxidizers (such as Thiobacillus denitrificans), it has been suggested that dissimilatory sulfur reduction enzymes operate in the reverse direction, forming a sulfur oxidation pathway from sulfite to APS and then to sulfate.

## Modules complete in this genome
Assimilatory sulfate reduction, sulfate => H2S (M00176)
